Glyoxylate and dicarboxylate metabolism - Mycobacterium novum
KEGG pathway mnm00630
Organism: Mycobacterium novum (Prokaryotes > Bacteria > Actinomycetota > Mycobacterium)
Genes are placed on KEGG's reference pathway by orthology. The organism may not use every step.
Only part of this genome's gene assignments is listed here.
Class: Metabolism > Carbohydrate metabolism

Glyoxylate cycle (module M00012, complete in this genome):
Step 1: Acetyl-CoA + Oxaloacetate <=> Citrate. Citrate + CoA <=> Acetyl-CoA + H2O + Oxaloacetate (R00351, EC 2.3.3.1). Catalysed by citrate synthase: MNVM_07530, gltA2 (MNVM_10270), citA (MNVM_10300).
Step 2: Citrate <=> cis-Aconitate. Citrate <=> cis-Aconitate + H2O (R01325, EC 4.2.1.3). Catalysed by aconitate hydratase: acnA (MNVM_38120), MNVM_39680.
Step 3: cis-Aconitate <=> Isocitrate. Isocitrate <=> cis-Aconitate + H2O (R01900, EC 4.2.1.3). Catalysed by aconitate hydratase: acnA, MNVM_39680.
Step 4: Isocitrate => Glyoxylate. Isocitrate <=> Succinate + Glyoxylate (R00479, EC 4.1.3.1). Catalysed by isocitrate/methylisocitrate lyase: aceA_1 (MNVM_13630), aceA_2 (MNVM_40500).
Step 5: Acetyl-CoA + Glyoxylate <=> (S)-Malate. (S)-Malate + CoA <=> Acetyl-CoA + H2O + Glyoxylate (R00472, EC 2.3.3.9). Catalysed by malate synthase: glcB (MNVM_41230).
Step 6: (S)-Malate <=> Oxaloacetate. (S)-Malate + NAD+ <=> Oxaloacetate + NADH + H+ (R00342, EC 1.1.1.37). Catalysed by malate dehydrogenase: mdh (MNVM_06210).

Propanoyl-CoA metabolism, propanoyl-CoA => succinyl-CoA (module M00741, complete in this genome):
Step 1: Propanoyl-CoA => (S)-Methylmalonyl-CoA. ATP + Propanoyl-CoA + HCO3- <=> ADP + Orthophosphate + (S)-Methylmalonyl-CoA (R01859, EC 6.4.1.3). Catalysed by acetyl-CoA/propionyl-CoA/long-chain acyl-CoA carboxylase, biotin carboxylase, biotin carboxyl carrier protein: MNVM_30250; acetyl-CoA/propionyl-CoA carboxylase carboxyl transferase subunit: accD6 (MNVM_02390); propionyl-CoA/long-chain acyl-CoA carboxylase carboxyl transferase subunit: MNVM_30310.
Step 2: (S)-Methylmalonyl-CoA => (R)-Methylmalonyl-CoA. (R)-Methylmalonyl-CoA <=> (S)-Methylmalonyl-CoA (R02765, EC 5.1.99.1). Catalysed by methylmalonyl-CoA/ethylmalonyl-CoA epimerase: mce (MNVM_05320).
Step 3: (R)-Methylmalonyl-CoA <=> Succinyl-CoA (R00833, EC 5.4.99.2). Catalysed by methylmalonyl-CoA mutase: mutA (MNVM_38300), MNVM_38310; methylmalonyl-CoA mutase, N-terminal domain: MNVM_11030; methylmalonyl-CoA mutase, C-terminal domain: MNVM_11020.

Further reactions:
- Acetyl-CoA => Acetoacetyl-CoA. 2 Acetyl-CoA <=> CoA + Acetoacetyl-CoA (R00238, EC 2.3.1.16, 2.3.1.9). Catalysed by acetyl-CoA C-acetyltransferase: MNVM_05310, MNVM_08170, MNVM_09420, MNVM_10590, fadA2 (MNVM_15960), fadA6 (MNVM_23600), MNVM_23830, MNVM_24140, MNVM_26040, MNVM_26680, MNVM_27040, MNVM_40950.
- (2S)-Ethylmalonyl-CoA <=> (2R)-Ethylmalonyl-CoA (R09979, EC 5.1.99.1). Catalysed by methylmalonyl-CoA/ethylmalonyl-CoA epimerase: mce.
- 2-Phosphoglycolate => Glycolate. 2-Phosphoglycolate + H2O <=> Glycolate + Orthophosphate (R01334, EC 3.1.3.18). Catalysed by phosphoglycolate phosphatase: MNVM_02250.
- Glycolate + Oxygen <=> Glyoxylate + Hydrogen peroxide (R00475, EC 1.1.3.15). Catalysed by glycolate dehydrogenase FAD-linked subunit: glcD (MNVM_02600), MNVM_06090.
- Hydrogen peroxide => Oxygen. 2 Hydrogen peroxide <=> Oxygen + 2 H2O (R00009, EC 1.11.1.6). Catalysed by catalase: katA (MNVM_22120), MNVM_30190.
- Glycine => L-Serine. 5,10-Methylenetetrahydrofolate + Glycine + H2O <=> Tetrahydrofolate + L-Serine (R00945, EC 2.1.2.1). Catalysed by glycine hydroxymethyltransferase: glyA1 (MNVM_07970).
- Glycine => Ammonia. Glycine + Tetrahydrofolate + NAD+ <=> 5,10-Methylenetetrahydrofolate + Ammonia + CO2 + NADH + H+ (R01221, EC 1.4.1.27). Catalysed by glycine cleavage system P protein (glycine dehydrogenase): gcvP (MNVM_41260); dihydrolipoyl dehydrogenase: lpdA (MNVM_13700); glycine cleavage system T protein (aminomethyltransferase): gcvT (MNVM_01800); glycine cleavage system H protein: gcvH (MNVM_41320).
- Formate <=> CO2. Formate + NAD+ <=> H+ + CO2 + NADH (R00519, EC 1.17.1.9). Catalysed by formate dehydrogenase major subunit: MNVM_15430, MNVM_15440.
- 2-Oxoglutarate + Glyoxylate => 2-Hydroxy-3-oxoadipate. 2-Hydroxy-3-oxoadipate + CO2 <=> 2-Oxoglutarate + Glyoxylate (R00474, EC 2.2.1.5). Catalysed by multifunctional 2-oxoglutarate metabolism enzyme: kgd (MNVM_06170).
- Glycolate => Glyoxylate. Glycolate + Acceptor <=> Glyoxylate + Reduced acceptor (R00476, EC 1.1.99.14). Catalysed by glycolate dehydrogenase FAD-linked subunit: glcD, MNVM_06090.
- L-Glutamate => L-Glutamine. ATP + L-Glutamate + Ammonia <=> ADP + Orthophosphate + L-Glutamine (R00253, EC 6.3.1.2). Catalysed by glutamine synthetase: MNVM_01900, glnA (MNVM_01940), glnA1 (MNVM_20060), glnA4 (MNVM_34660).
- D-Glycerate => 2-Phospho-D-glycerate. D-Glycerate + ATP <=> 2-Phospho-D-glycerate + ADP (R08572, EC 2.7.1.165). Catalysed by glycerate 2-kinase: MNVM_01740.
- Acetate => Acetyl-CoA. ATP + Acetate + CoA <=> AMP + Diphosphate + Acetyl-CoA (R00235, EC 6.2.1.1). Catalysed by acetyl-CoA synthetase: acsA (MNVM_22530).
- N-Formylderivatives => Formate. 10-Formyltetrahydrofolate + H2O <=> Formate + Tetrahydrofolate (R00944, EC 3.5.1.10). Catalysed by formyltetrahydrofolate deformylase: purU (MNVM_33890).

Modules complete in this genome:
- Glyoxylate cycle (M00012)
- Propanoyl-CoA metabolism, propanoyl-CoA => succinyl-CoA (M00741)
- Glycine cleavage system (M00621)
